# Other glycan degradation - Akkermansia biwaensis
KEGG pathway abiw00511
Organism: Akkermansia biwaensis (Prokaryotes > Bacteria > Verrucomicrobiota > Akkermansia)
Projected from a reference pathway through KEGG orthologs, so not all of it need apply to this organism.
Class: Metabolism > Glycan biosynthesis and metabolism

Genes:
- Abiwalacus_19680: hypothetical protein [K01186; EC 3.2.1.18]
- Abiwalacus_00780: beta-galactosidase [K01190; EC 3.2.1.23]
- Abiwalacus_00790: beta-galactosidase [K01190; EC 3.2.1.23]
- Abiwalacus_05460: beta-galactosidase [K01190; EC 3.2.1.23]
- Abiwalacus_06150: beta-galactosidase [K01190; EC 3.2.1.23]
- Abiwalacus_09710: beta-galactosidase [K01190; EC 3.2.1.23]
- Abiwalacus_07360: beta-hexosaminidase [K12373; EC 3.2.1.52]
- Abiwalacus_09140: hypothetical protein [K12373; EC 3.2.1.52]
- Abiwalacus_11830: beta-hexosaminidase [K12373; EC 3.2.1.52]
- Abiwalacus_12940: hypothetical protein [K12373; EC 3.2.1.52]
- Abiwalacus_23310: beta-hexosaminidase [K12373; EC 3.2.1.52]
- Abiwalacus_23320: beta-hexosaminidase [K12373; EC 3.2.1.52]
- Abiwalacus_25110: hypothetical protein [K12373; EC 3.2.1.52]
- Abiwalacus_00100: hypothetical protein [K01206; EC 3.2.1.51]
- Abiwalacus_09400: alpha-L-fucosidase [K01206; EC 3.2.1.51]
- Abiwalacus_14580: alpha-L-fucosidase [K01206; EC 3.2.1.51]
- Abiwalacus_17670: hypothetical protein [K01206; EC 3.2.1.51]
- Abiwalacus_00160: hypothetical protein [K15923; EC 3.2.1.51]
- Abiwalacus_12790: hypothetical protein [K15923; EC 3.2.1.51]
